Phosphatidylserine biosynthesis in Myripristis murdjan

Class: Phospholipid metabolism. Proteins placed by automatic annotation (unreviewed entries).

Member: L-serine-phosphatidylethanolamine phosphatidyltransferase (EC 2.7.8.29). Genes: PTDSS1 (A0A667WF61), ptdss1a (A0A667ZN02)
  a 1,2-diacyl-sn-glycero-3-phosphoethanolamine + L-serine = a 1,2-diacyl-sn-glycero-3-phospho-L-serine + ethanolamine [RHEA:27606]
Member: L-serine-phosphatidylethanolamine phosphatidyltransferase (EC 2.7.8.29). Genes: ptdss2 (A0A667Z195)
  a 1,2-diacyl-sn-glycero-3-phosphoethanolamine + L-serine = a 1,2-diacyl-sn-glycero-3-phospho-L-serine + ethanolamine [RHEA:27606]
  1-octadecanoyl-2-(9Z-octadecenoyl)-sn-glycero-3-phosphoethanolamine + L-serine = 1-octadecanoyl-2-(9Z-octadecenoyl)-sn-glycero-3-phospho-L-serine + ethanolamine [RHEA:40795]
  1-hexadecanoyl-2-(9Z-octadecenoyl)-sn-glycero-3-phosphoethanolamine + L-serine = 1-hexadecanoyl-2-(9Z-octadecenoyl)-sn-glycero-3-phospho-L-serine + ethanolamine [RHEA:41484]
  1-octadecanoyl-2-(5Z,8Z,11Z,14Z)-eicosatetraenoyl-sn-glycero-3-phosphoethanolamine + L-serine = 1-octadecanoyl-2-(5Z,8Z,11Z,14Z)-eicosatetraenoyl-sn-glycero-3-phosphoserine + ethanolamine [RHEA:41500]
  1-(1Z-octadecenyl)-2-(4Z,7Z,10Z,13Z,16Z,19Z-docosahexaenoyl)-sn-glycero-3-phosphoethanolamine + L-serine = 1-(1Z-octadecenyl)-2-(4Z,7Z,10Z,13Z,16Z,19Z-docosahexaenoyl)-sn-glycero-3-phospho-L-serine + ethanolamine [RHEA:41496]
  1-octadecanoyl-2-(4Z,7Z,10Z,13Z,16Z,19Z-docosahexaenoyl)-sn-glycero-3-phosphoethanolamine + L-serine = 1-octadecanoyl-2-(4Z,7Z,10Z,13Z,16Z,19Z-docosahexaenoyl)-sn-glycero-3-phosphoserine + ethanolamine [RHEA:41492]
  1-(1Z-octadecenyl)-2-(5Z,8Z,11Z,14Z- eicosatetraenoyl)-sn-glycero-3-phosphoethanolamine + L-serine = 1-(1Z-octadecenyl)-2-(5Z,8Z,11Z,14Z-eicosatetraenoyl)-sn-glycero-3-phospho-L-serine + ethanolamine [RHEA:41604]
  1-(1Z-octadecenyl)-2-(9Z-octadecenoyl)-sn-glycero-3-phosphoethanolamine + L-serine = 1-(1Z-octadecenyl)-2-(9Z-octadecenoyl)-sn-glycero-3-phospho-L-serine + ethanolamine [RHEA:41600]
  1-hexadecanoyl-2-(4Z,7Z,10Z,13Z,16Z,19Z-docosahexaenoyl)-sn-glycero-3-phosphoethanolamine + L-serine = 1-hexadecanoyl-2-(4Z,7Z,10Z,13Z,16Z,19Z-docosahexaenoyl)-sn-glycero-3-phosphoserine + ethanolamine [RHEA:41488]
Member: L-serine-phosphatidylethanolamine phosphatidyltransferase (EC 2.7.8.29). Genes: ptdss2 (A0A667ZHA3)
  a 1,2-diacyl-sn-glycero-3-phosphoethanolamine + L-serine = a 1,2-diacyl-sn-glycero-3-phospho-L-serine + ethanolamine [RHEA:27606]
  1-octadecanoyl-2-(9Z-octadecenoyl)-sn-glycero-3-phosphoethanolamine + L-serine = 1-octadecanoyl-2-(9Z-octadecenoyl)-sn-glycero-3-phospho-L-serine + ethanolamine [RHEA:40795]
  1-octadecanoyl-2-(5Z,8Z,11Z,14Z)-eicosatetraenoyl-sn-glycero-3-phosphoethanolamine + L-serine = 1-octadecanoyl-2-(5Z,8Z,11Z,14Z)-eicosatetraenoyl-sn-glycero-3-phosphoserine + ethanolamine [RHEA:41500]
  1-hexadecanoyl-2-(4Z,7Z,10Z,13Z,16Z,19Z-docosahexaenoyl)-sn-glycero-3-phosphoethanolamine + L-serine = 1-hexadecanoyl-2-(4Z,7Z,10Z,13Z,16Z,19Z-docosahexaenoyl)-sn-glycero-3-phosphoserine + ethanolamine [RHEA:41488]
  1-(1Z-octadecenyl)-2-(5Z,8Z,11Z,14Z- eicosatetraenoyl)-sn-glycero-3-phosphoethanolamine + L-serine = 1-(1Z-octadecenyl)-2-(5Z,8Z,11Z,14Z-eicosatetraenoyl)-sn-glycero-3-phospho-L-serine + ethanolamine [RHEA:41604]
  1-(1Z-octadecenyl)-2-(9Z-octadecenoyl)-sn-glycero-3-phosphoethanolamine + L-serine = 1-(1Z-octadecenyl)-2-(9Z-octadecenoyl)-sn-glycero-3-phospho-L-serine + ethanolamine [RHEA:41600]
  1-octadecanoyl-2-(4Z,7Z,10Z,13Z,16Z,19Z-docosahexaenoyl)-sn-glycero-3-phosphoethanolamine + L-serine = 1-octadecanoyl-2-(4Z,7Z,10Z,13Z,16Z,19Z-docosahexaenoyl)-sn-glycero-3-phosphoserine + ethanolamine [RHEA:41492]
  1-hexadecanoyl-2-(9Z-octadecenoyl)-sn-glycero-3-phosphoethanolamine + L-serine = 1-hexadecanoyl-2-(9Z-octadecenoyl)-sn-glycero-3-phospho-L-serine + ethanolamine [RHEA:41484]
  1-(1Z-octadecenyl)-2-(4Z,7Z,10Z,13Z,16Z,19Z-docosahexaenoyl)-sn-glycero-3-phosphoethanolamine + L-serine = 1-(1Z-octadecenyl)-2-(4Z,7Z,10Z,13Z,16Z,19Z-docosahexaenoyl)-sn-glycero-3-phospho-L-serine + ethanolamine [RHEA:41496]
Member: L-serine-phosphatidylethanolamine phosphatidyltransferase (EC 2.7.8.29). Genes: ptdss2 (A0A667YPD0)
  a 1,2-diacyl-sn-glycero-3-phosphoethanolamine + L-serine = a 1,2-diacyl-sn-glycero-3-phospho-L-serine + ethanolamine [RHEA:27606]
  1-hexadecanoyl-2-(4Z,7Z,10Z,13Z,16Z,19Z-docosahexaenoyl)-sn-glycero-3-phosphoethanolamine + L-serine = 1-hexadecanoyl-2-(4Z,7Z,10Z,13Z,16Z,19Z-docosahexaenoyl)-sn-glycero-3-phosphoserine + ethanolamine [RHEA:41488]
  1-octadecanoyl-2-(9Z-octadecenoyl)-sn-glycero-3-phosphoethanolamine + L-serine = 1-octadecanoyl-2-(9Z-octadecenoyl)-sn-glycero-3-phospho-L-serine + ethanolamine [RHEA:40795]
  1-(1Z-octadecenyl)-2-(5Z,8Z,11Z,14Z- eicosatetraenoyl)-sn-glycero-3-phosphoethanolamine + L-serine = 1-(1Z-octadecenyl)-2-(5Z,8Z,11Z,14Z-eicosatetraenoyl)-sn-glycero-3-phospho-L-serine + ethanolamine [RHEA:41604]
  1-octadecanoyl-2-(5Z,8Z,11Z,14Z)-eicosatetraenoyl-sn-glycero-3-phosphoethanolamine + L-serine = 1-octadecanoyl-2-(5Z,8Z,11Z,14Z)-eicosatetraenoyl-sn-glycero-3-phosphoserine + ethanolamine [RHEA:41500]
  1-(1Z-octadecenyl)-2-(9Z-octadecenoyl)-sn-glycero-3-phosphoethanolamine + L-serine = 1-(1Z-octadecenyl)-2-(9Z-octadecenoyl)-sn-glycero-3-phospho-L-serine + ethanolamine [RHEA:41600]
  1-hexadecanoyl-2-(9Z-octadecenoyl)-sn-glycero-3-phosphoethanolamine + L-serine = 1-hexadecanoyl-2-(9Z-octadecenoyl)-sn-glycero-3-phospho-L-serine + ethanolamine [RHEA:41484]
  1-octadecanoyl-2-(4Z,7Z,10Z,13Z,16Z,19Z-docosahexaenoyl)-sn-glycero-3-phosphoethanolamine + L-serine = 1-octadecanoyl-2-(4Z,7Z,10Z,13Z,16Z,19Z-docosahexaenoyl)-sn-glycero-3-phosphoserine + ethanolamine [RHEA:41492]
  1-(1Z-octadecenyl)-2-(4Z,7Z,10Z,13Z,16Z,19Z-docosahexaenoyl)-sn-glycero-3-phosphoethanolamine + L-serine = 1-(1Z-octadecenyl)-2-(4Z,7Z,10Z,13Z,16Z,19Z-docosahexaenoyl)-sn-glycero-3-phospho-L-serine + ethanolamine [RHEA:41496]
Member: L-serine-phosphatidylethanolamine phosphatidyltransferase (EC 2.7.8.29). Genes: ptdss2 (A0A667ZHE0)
  a 1,2-diacyl-sn-glycero-3-phosphoethanolamine + L-serine = a 1,2-diacyl-sn-glycero-3-phospho-L-serine + ethanolamine [RHEA:27606]
  1-hexadecanoyl-2-(4Z,7Z,10Z,13Z,16Z,19Z-docosahexaenoyl)-sn-glycero-3-phosphoethanolamine + L-serine = 1-hexadecanoyl-2-(4Z,7Z,10Z,13Z,16Z,19Z-docosahexaenoyl)-sn-glycero-3-phosphoserine + ethanolamine [RHEA:41488]
  1-(1Z-octadecenyl)-2-(4Z,7Z,10Z,13Z,16Z,19Z-docosahexaenoyl)-sn-glycero-3-phosphoethanolamine + L-serine = 1-(1Z-octadecenyl)-2-(4Z,7Z,10Z,13Z,16Z,19Z-docosahexaenoyl)-sn-glycero-3-phospho-L-serine + ethanolamine [RHEA:41496]
  1-hexadecanoyl-2-(9Z-octadecenoyl)-sn-glycero-3-phosphoethanolamine + L-serine = 1-hexadecanoyl-2-(9Z-octadecenoyl)-sn-glycero-3-phospho-L-serine + ethanolamine [RHEA:41484]
  1-octadecanoyl-2-(4Z,7Z,10Z,13Z,16Z,19Z-docosahexaenoyl)-sn-glycero-3-phosphoethanolamine + L-serine = 1-octadecanoyl-2-(4Z,7Z,10Z,13Z,16Z,19Z-docosahexaenoyl)-sn-glycero-3-phosphoserine + ethanolamine [RHEA:41492]
  1-octadecanoyl-2-(9Z-octadecenoyl)-sn-glycero-3-phosphoethanolamine + L-serine = 1-octadecanoyl-2-(9Z-octadecenoyl)-sn-glycero-3-phospho-L-serine + ethanolamine [RHEA:40795]
  1-octadecanoyl-2-(5Z,8Z,11Z,14Z)-eicosatetraenoyl-sn-glycero-3-phosphoethanolamine + L-serine = 1-octadecanoyl-2-(5Z,8Z,11Z,14Z)-eicosatetraenoyl-sn-glycero-3-phosphoserine + ethanolamine [RHEA:41500]
  1-(1Z-octadecenyl)-2-(9Z-octadecenoyl)-sn-glycero-3-phosphoethanolamine + L-serine = 1-(1Z-octadecenyl)-2-(9Z-octadecenoyl)-sn-glycero-3-phospho-L-serine + ethanolamine [RHEA:41600]
  1-(1Z-octadecenyl)-2-(5Z,8Z,11Z,14Z- eicosatetraenoyl)-sn-glycero-3-phosphoethanolamine + L-serine = 1-(1Z-octadecenyl)-2-(5Z,8Z,11Z,14Z-eicosatetraenoyl)-sn-glycero-3-phospho-L-serine + ethanolamine [RHEA:41604]
Member: L-serine-phosphatidylethanolamine phosphatidyltransferase (EC 2.7.8.29). Genes: ptdss2 (A0A667ZHR9)
  a 1,2-diacyl-sn-glycero-3-phosphoethanolamine + L-serine = a 1,2-diacyl-sn-glycero-3-phospho-L-serine + ethanolamine [RHEA:27606]
  1-octadecanoyl-2-(4Z,7Z,10Z,13Z,16Z,19Z-docosahexaenoyl)-sn-glycero-3-phosphoethanolamine + L-serine = 1-octadecanoyl-2-(4Z,7Z,10Z,13Z,16Z,19Z-docosahexaenoyl)-sn-glycero-3-phosphoserine + ethanolamine [RHEA:41492]
  1-hexadecanoyl-2-(9Z-octadecenoyl)-sn-glycero-3-phosphoethanolamine + L-serine = 1-hexadecanoyl-2-(9Z-octadecenoyl)-sn-glycero-3-phospho-L-serine + ethanolamine [RHEA:41484]
  1-(1Z-octadecenyl)-2-(9Z-octadecenoyl)-sn-glycero-3-phosphoethanolamine + L-serine = 1-(1Z-octadecenyl)-2-(9Z-octadecenoyl)-sn-glycero-3-phospho-L-serine + ethanolamine [RHEA:41600]
  1-octadecanoyl-2-(5Z,8Z,11Z,14Z)-eicosatetraenoyl-sn-glycero-3-phosphoethanolamine + L-serine = 1-octadecanoyl-2-(5Z,8Z,11Z,14Z)-eicosatetraenoyl-sn-glycero-3-phosphoserine + ethanolamine [RHEA:41500]
  1-hexadecanoyl-2-(4Z,7Z,10Z,13Z,16Z,19Z-docosahexaenoyl)-sn-glycero-3-phosphoethanolamine + L-serine = 1-hexadecanoyl-2-(4Z,7Z,10Z,13Z,16Z,19Z-docosahexaenoyl)-sn-glycero-3-phosphoserine + ethanolamine [RHEA:41488]
  1-(1Z-octadecenyl)-2-(5Z,8Z,11Z,14Z- eicosatetraenoyl)-sn-glycero-3-phosphoethanolamine + L-serine = 1-(1Z-octadecenyl)-2-(5Z,8Z,11Z,14Z-eicosatetraenoyl)-sn-glycero-3-phospho-L-serine + ethanolamine [RHEA:41604]
  1-(1Z-octadecenyl)-2-(4Z,7Z,10Z,13Z,16Z,19Z-docosahexaenoyl)-sn-glycero-3-phosphoethanolamine + L-serine = 1-(1Z-octadecenyl)-2-(4Z,7Z,10Z,13Z,16Z,19Z-docosahexaenoyl)-sn-glycero-3-phospho-L-serine + ethanolamine [RHEA:41496]
  1-octadecanoyl-2-(9Z-octadecenoyl)-sn-glycero-3-phosphoethanolamine + L-serine = 1-octadecanoyl-2-(9Z-octadecenoyl)-sn-glycero-3-phospho-L-serine + ethanolamine [RHEA:40795]
Member: L-serine-phosphatidylethanolamine phosphatidyltransferase (EC 2.7.8.29). Genes: ptdss2 (A0A667Z0U5)
  a 1,2-diacyl-sn-glycero-3-phosphoethanolamine + L-serine = a 1,2-diacyl-sn-glycero-3-phospho-L-serine + ethanolamine [RHEA:27606]
  1-octadecanoyl-2-(4Z,7Z,10Z,13Z,16Z,19Z-docosahexaenoyl)-sn-glycero-3-phosphoethanolamine + L-serine = 1-octadecanoyl-2-(4Z,7Z,10Z,13Z,16Z,19Z-docosahexaenoyl)-sn-glycero-3-phosphoserine + ethanolamine [RHEA:41492]
  1-octadecanoyl-2-(5Z,8Z,11Z,14Z)-eicosatetraenoyl-sn-glycero-3-phosphoethanolamine + L-serine = 1-octadecanoyl-2-(5Z,8Z,11Z,14Z)-eicosatetraenoyl-sn-glycero-3-phosphoserine + ethanolamine [RHEA:41500]
  1-octadecanoyl-2-(9Z-octadecenoyl)-sn-glycero-3-phosphoethanolamine + L-serine = 1-octadecanoyl-2-(9Z-octadecenoyl)-sn-glycero-3-phospho-L-serine + ethanolamine [RHEA:40795]
  1-hexadecanoyl-2-(9Z-octadecenoyl)-sn-glycero-3-phosphoethanolamine + L-serine = 1-hexadecanoyl-2-(9Z-octadecenoyl)-sn-glycero-3-phospho-L-serine + ethanolamine [RHEA:41484]
  1-(1Z-octadecenyl)-2-(4Z,7Z,10Z,13Z,16Z,19Z-docosahexaenoyl)-sn-glycero-3-phosphoethanolamine + L-serine = 1-(1Z-octadecenyl)-2-(4Z,7Z,10Z,13Z,16Z,19Z-docosahexaenoyl)-sn-glycero-3-phospho-L-serine + ethanolamine [RHEA:41496]
  1-(1Z-octadecenyl)-2-(5Z,8Z,11Z,14Z- eicosatetraenoyl)-sn-glycero-3-phosphoethanolamine + L-serine = 1-(1Z-octadecenyl)-2-(5Z,8Z,11Z,14Z-eicosatetraenoyl)-sn-glycero-3-phospho-L-serine + ethanolamine [RHEA:41604]
  1-hexadecanoyl-2-(4Z,7Z,10Z,13Z,16Z,19Z-docosahexaenoyl)-sn-glycero-3-phosphoethanolamine + L-serine = 1-hexadecanoyl-2-(4Z,7Z,10Z,13Z,16Z,19Z-docosahexaenoyl)-sn-glycero-3-phosphoserine + ethanolamine [RHEA:41488]
  1-(1Z-octadecenyl)-2-(9Z-octadecenoyl)-sn-glycero-3-phosphoethanolamine + L-serine = 1-(1Z-octadecenyl)-2-(9Z-octadecenoyl)-sn-glycero-3-phospho-L-serine + ethanolamine [RHEA:41600]
Member: L-serine-phosphatidylethanolamine phosphatidyltransferase (EC 2.7.8.29). Genes: ptdss2 (A0A667YPD8)
  a 1,2-diacyl-sn-glycero-3-phosphoethanolamine + L-serine = a 1,2-diacyl-sn-glycero-3-phospho-L-serine + ethanolamine [RHEA:27606]
  1-(1Z-octadecenyl)-2-(9Z-octadecenoyl)-sn-glycero-3-phosphoethanolamine + L-serine = 1-(1Z-octadecenyl)-2-(9Z-octadecenoyl)-sn-glycero-3-phospho-L-serine + ethanolamine [RHEA:41600]
  1-octadecanoyl-2-(5Z,8Z,11Z,14Z)-eicosatetraenoyl-sn-glycero-3-phosphoethanolamine + L-serine = 1-octadecanoyl-2-(5Z,8Z,11Z,14Z)-eicosatetraenoyl-sn-glycero-3-phosphoserine + ethanolamine [RHEA:41500]
  1-(1Z-octadecenyl)-2-(5Z,8Z,11Z,14Z- eicosatetraenoyl)-sn-glycero-3-phosphoethanolamine + L-serine = 1-(1Z-octadecenyl)-2-(5Z,8Z,11Z,14Z-eicosatetraenoyl)-sn-glycero-3-phospho-L-serine + ethanolamine [RHEA:41604]
  1-hexadecanoyl-2-(4Z,7Z,10Z,13Z,16Z,19Z-docosahexaenoyl)-sn-glycero-3-phosphoethanolamine + L-serine = 1-hexadecanoyl-2-(4Z,7Z,10Z,13Z,16Z,19Z-docosahexaenoyl)-sn-glycero-3-phosphoserine + ethanolamine [RHEA:41488]
  1-hexadecanoyl-2-(9Z-octadecenoyl)-sn-glycero-3-phosphoethanolamine + L-serine = 1-hexadecanoyl-2-(9Z-octadecenoyl)-sn-glycero-3-phospho-L-serine + ethanolamine [RHEA:41484]
  1-octadecanoyl-2-(9Z-octadecenoyl)-sn-glycero-3-phosphoethanolamine + L-serine = 1-octadecanoyl-2-(9Z-octadecenoyl)-sn-glycero-3-phospho-L-serine + ethanolamine [RHEA:40795]
  1-(1Z-octadecenyl)-2-(4Z,7Z,10Z,13Z,16Z,19Z-docosahexaenoyl)-sn-glycero-3-phosphoethanolamine + L-serine = 1-(1Z-octadecenyl)-2-(4Z,7Z,10Z,13Z,16Z,19Z-docosahexaenoyl)-sn-glycero-3-phospho-L-serine + ethanolamine [RHEA:41496]
  1-octadecanoyl-2-(4Z,7Z,10Z,13Z,16Z,19Z-docosahexaenoyl)-sn-glycero-3-phosphoethanolamine + L-serine = 1-octadecanoyl-2-(4Z,7Z,10Z,13Z,16Z,19Z-docosahexaenoyl)-sn-glycero-3-phosphoserine + ethanolamine [RHEA:41492]
